# Phenylalanine, tyrosine and tryptophan biosynthesis - Rathayibacter festucae
KEGG pathway rfs00400
Organism: Rathayibacter festucae (Prokaryotes > Bacteria > Actinomycetota > Rathayibacter)
The steps and any description are KEGG's general ones. This genome's genes are matched to them by orthology.
Class: Metabolism > Amino acid metabolism

## Shikimate pathway, phosphoenolpyruvate + erythrose-4P => chorismate (module M00022, partly present)
Step 1: Phosphoenolpyruvate + D-Erythrose 4-phosphate => 2-Dehydro-3-deoxy-D-arabino-heptonate 7-phosphate. Phosphoenolpyruvate + D-Erythrose 4-phosphate + H2O <=> 2-Dehydro-3-deoxy-D-arabino-heptonate 7-phosphate + Orthophosphate (R01826, EC 2.5.1.54). Catalysed by 3-deoxy-7-phosphoheptulonate synthase: C1I64_08950.
Step 2: 2-Dehydro-3-deoxy-D-arabino-heptonate 7-phosphate => 3-Dehydroquinate. 2-Dehydro-3-deoxy-D-arabino-heptonate 7-phosphate <=> 3-Dehydroquinate + Orthophosphate (R03083, EC 4.2.3.4). Catalysed by 3-dehydroquinate synthase: C1I64_08420.
Step 3: 3-Dehydroquinate <=> 3-Dehydroshikimate. 3-Dehydroquinate <=> 3-Dehydroshikimate + H2O (R03084, EC 4.2.1.10). Catalysed by 3-dehydroquinate dehydratase II: aroQ (C1I64_02005).
Step 4: 3-Dehydroshikimate <=> Shikimate. Reaction R02413. No gene is listed for this step.
Step 5: Shikimate => Shikimate 3-phosphate. ATP + Shikimate <=> ADP + Shikimate 3-phosphate (R02412, EC 2.7.1.71). Catalysed by shikimate kinase: C1I64_08425.
Step 6: Shikimate 3-phosphate <=> 5-O-(1-Carboxyvinyl)-3-phosphoshikimate. Phosphoenolpyruvate + Shikimate 3-phosphate <=> Orthophosphate + 5-O-(1-Carboxyvinyl)-3-phosphoshikimate (R03460, EC 2.5.1.19). Catalysed by 3-phosphoshikimate 1-carboxyvinyltransferase: aroA (C1I64_02640).
Step 7: 5-O-(1-Carboxyvinyl)-3-phosphoshikimate => Chorismate. 5-O-(1-Carboxyvinyl)-3-phosphoshikimate <=> Chorismate + Orthophosphate (R01714, EC 4.2.3.5). Catalysed by chorismate synthase: C1I64_08430.

## Tryptophan biosynthesis, chorismate => tryptophan (module M00023, partly present)
Step 1: Chorismate => Anthranilate. Reaction R00985 or R00986. No gene is listed for this step.
Step 2: Anthranilate <=> N-(5-Phospho-D-ribosyl)anthranilate. N-(5-Phospho-D-ribosyl)anthranilate + Diphosphate <=> Anthranilate + 5-Phospho-alpha-D-ribose 1-diphosphate (R01073, EC 2.4.2.18). Catalysed by anthranilate phosphoribosyltransferase: trpD (C1I64_08760).
Step 3: N-(5-Phospho-D-ribosyl)anthranilate <=> 1-(2-Carboxyphenylamino)-1-deoxy-D-ribulose 5-phosphate (R03509, EC 5.3.1.24). Catalysed by phosphoribosyl isomerase A: C1I64_09690.
Step 4: 1-(2-Carboxyphenylamino)-1-deoxy-D-ribulose 5-phosphate <=> Indoleglycerol phosphate. 1-(2-Carboxyphenylamino)-1-deoxy-D-ribulose 5-phosphate <=> Indoleglycerol phosphate + CO2 + H2O (R03508, EC 4.1.1.48). Catalysed by indole-3-glycerol phosphate synthase: C1I64_08295.
Step 5: Indoleglycerol phosphate <=> L-Tryptophan. L-Serine + Indoleglycerol phosphate <=> L-Tryptophan + D-Glyceraldehyde 3-phosphate + H2O (R02722, EC 4.2.1.20). Catalysed by tryptophan synthase alpha chain: C1I64_08285; tryptophan synthase beta chain: trpB (C1I64_08290).

## Phenylalanine biosynthesis, chorismate => phenylpyruvate => phenylalanine (module M00024, partly present)
Step 1: Chorismate <=> Prephenate (R01715, EC 5.4.99.5). Catalysed by chorismate mutase: C1I64_15490.
Step 2: Prephenate => Phenylpyruvate. Prephenate <=> Phenylpyruvate + H2O + CO2 (R01373, EC 4.2.1.51). Catalysed by prephenate dehydratase: C1I64_00505.
Step 3: Phenylpyruvate <=> L-Phenylalanine. L-Phenylalanine + 2-Oxoglutarate <=> Phenylpyruvate + L-Glutamate (R00694, EC 2.6.1.1, 2.6.1.9). Catalysed by aspartate aminotransferase: C1I64_12185; histidinol-phosphate aminotransferase: C1I64_09705, hisC (C1I64_18755).

## Tyrosine biosynthesis, chorismate => HPP => tyrosine (module M00025, partly present)
Step 1: Chorismate <=> Prephenate. Reaction R01715 (C1I64_15490), as in step 1 of module M00024.
Step 2: Prephenate <=> 3-(4-Hydroxyphenyl)pyruvate. Prephenate + NAD+ <=> 3-(4-Hydroxyphenyl)pyruvate + CO2 + NADH + H+ (R01728, EC 1.3.1.12). Catalysed by prephenate dehydrogenase: C1I64_09510.
Step 3: 3-(4-Hydroxyphenyl)pyruvate <=> L-Tyrosine. L-Tyrosine + 2-Oxoglutarate <=> 3-(4-Hydroxyphenyl)pyruvate + L-Glutamate (R00734, EC 2.6.1.1, 2.6.1.9). Catalysed by aspartate aminotransferase: C1I64_12185; histidinol-phosphate aminotransferase: C1I64_09705, hisC.

## Further reactions
L-Arogenate => L-Phenylalanine. L-Arogenate <=> L-Phenylalanine + H2O + CO2 (R00691, EC 4.2.1.51). Catalysed by prephenate dehydratase: C1I64_00505.
Indoleglycerol phosphate <=> Indole. Indoleglycerol phosphate <=> Indole + D-Glyceraldehyde 3-phosphate (R02340, EC 4.2.1.20). Catalysed by tryptophan synthase alpha chain: C1I64_08285; tryptophan synthase beta chain: trpB.
Indole => L-Tryptophan. L-Serine + Indole <=> L-Tryptophan + H2O (R00674, EC 4.2.1.20). Catalysed by tryptophan synthase alpha chain: C1I64_08285; tryptophan synthase beta chain: trpB.
